C21-steroid hormone metabolism in Eudyptula minor

Class: Lipid metabolism. Proteins placed by automatic annotation (unreviewed entries).

Member: cholesterol monooxygenase (side-chain-cleaving) (EC 1.14.15.6). Genes: cyp11a1_0 (FQV19_0008559, A0A8J4K4S3), cyp11a1_1 (FQV19_0008560, A0A8J4NKA3)
  6 reduced [adrenodoxin] + cholesterol + 3 O2 + 6 H(+) = 4-methylpentanal + pregnenolone + 6 oxidized [adrenodoxin] + 4 H2O [RHEA:35739]
